CTP biosynthesis via de novo pathway in Prevotella intermedia

Class: Pyrimidine metabolism. Proteins placed by automatic annotation (unreviewed entries).

Sub-pathway: UDP from UMP (UMPK route)
Step 1 of 1: UMP kinase (EC 2.7.4.22). Genes: pyrH (D2S45_00185, A0A0H5B072)
  UMP + ATP = UDP + ADP [RHEA:24400]

Sub-pathway: CTP from UDP
Step 2 of 2: CTP synthase (glutamine hydrolyzing) (EC 6.3.4.2). Genes: pyrG (D2S45_01215, A0A3R7W269)
  UTP + L-glutamine + ATP + H2O = CTP + L-glutamate + ADP + phosphate + 2 H(+) [RHEA:26426]
  UTP + NH4(+) + ATP = CTP + ADP + phosphate + 2 H(+) [RHEA:16597]
  L-glutamine + H2O = L-glutamate + NH4(+) [RHEA:15889]
